L-tryptophan degradation via kynurenine pathway in Streptomyces broussonetiae

Class: Amino-acid degradation. Proteins placed by automatic annotation (unreviewed entries).

Sub-pathway: L-kynurenine from L-tryptophan
Step 1 of 2: tryptophan 2,3-dioxygenase (EC 1.13.11.11). Genes: kynA (GQF42_23930, A0A6I6MYK6)
  L-tryptophan + O2 = N-formyl-L-kynurenine [RHEA:24536]
